# Butanoate metabolism - Streptomyces koyangensis
KEGG pathway sky00650
Organism: Streptomyces koyangensis (Prokaryotes > Bacteria > Actinomycetota > Streptomyces)
Projected from a reference pathway through KEGG orthologs, so not all of it need apply to this organism.
Class: Metabolism > Carbohydrate metabolism

## GABA (gamma-Aminobutyrate) shunt (module M00027, complete in this genome)
1. L-Glutamate => 4-Aminobutanoate. L-Glutamate <=> 4-Aminobutanoate + CO2 (R00261, EC 4.1.1.15). Catalysed by glutamate decarboxylase: D0C37_24815.
2. 4-Aminobutanoate <=> Succinate semialdehyde. 4-Aminobutanoate + 2-Oxoglutarate <=> Succinate semialdehyde + L-Glutamate (R01648, EC 2.6.1.19). Catalysed by 4-aminobutyrate aminotransferase / (S)-3-amino-2-methylpropionate transaminase / 5-aminovalerate transaminase: gabT (D0C37_07415).
3. Succinate semialdehyde => Succinate. Succinate semialdehyde + NAD+ + H2O <=> Succinate + NADH + H+ (R00713, EC 1.2.1.16). Catalysed by succinate-semialdehyde dehydrogenase / glutarate-semialdehyde dehydrogenase: D0C37_03075, D0C37_09155, D0C37_20735, D0C37_25135. Alternatively: Succinate semialdehyde + NADP+ + H2O <=> Succinate + NADPH + H+ (R00714, EC 1.2.1.16, 1.2.1.79). Catalysed by succinate-semialdehyde dehydrogenase / glutarate-semialdehyde dehydrogenase: D0C37_03075, D0C37_09155, D0C37_20735, D0C37_25135.

## Ketone body biosynthesis, acetyl-CoA => acetoacetate/3-hydroxybutyrate/acetone (module M00088, partly present)
1. Acetyl-CoA <=> Acetoacetyl-CoA. 2 Acetyl-CoA <=> CoA + Acetoacetyl-CoA (R00238, EC 2.3.1.9). Catalysed by acetyl-CoA C-acetyltransferase: D0C37_02480, D0C37_03045, D0C37_08835, D0C37_11705, D0C37_19565.
2. Acetoacetyl-CoA + Acetyl-CoA => (S)-3-Hydroxy-3-methylglutaryl-CoA. Reaction R01978. No gene is listed for this step.
3. (S)-3-Hydroxy-3-methylglutaryl-CoA => Acetoacetate + Acetyl-CoA. (S)-3-Hydroxy-3-methylglutaryl-CoA <=> Acetyl-CoA + Acetoacetate (R01360, EC 4.1.3.4). Catalysed by hydroxymethylglutaryl-CoA lyase: D0C37_22670.
4. Acetoacetate <=> (R)-3-Hydroxybutanoate. (R)-3-Hydroxybutanoate + NAD+ <=> Acetoacetate + NADH + H+ (R01361, EC 1.1.1.30). Catalysed by 3-hydroxybutyrate dehydrogenase: D0C37_01450.
5. From the product of step 3: Acetoacetate => Acetone. Reaction R01366. No gene is listed for this step.

## Further reactions
- Acetoacetate <=> Acetoacetyl-CoA. Succinyl-CoA + Acetoacetate <=> Succinate + Acetoacetyl-CoA (R00410, EC 2.8.3.5). Catalysed by 3-oxoacid CoA-transferase subunit A: D0C37_00580; 3-oxoacid CoA-transferase subunit B: D0C37_00585.
- Acetoacetate => Acetoacetyl-CoA. ATP + Acetoacetate + CoA <=> AMP + Diphosphate + Acetoacetyl-CoA (R01357, EC 6.2.1.16). Catalysed by acetoacetyl-CoA synthetase: D0C37_29285.
- Succinate <=> Fumarate. Quinone + Succinate <=> Hydroquinone + Fumarate (R02164, EC 1.3.5.1). Catalysed by succinate dehydrogenase flavoprotein subunit: D0C37_21340, D0C37_30370; succinate dehydrogenase iron-sulfur subunit: D0C37_21335, D0C37_30375; succinate dehydrogenase cytochrome b subunit: sdhC (D0C37_21350), D0C37_30365; succinate dehydrogenase membrane anchor subunit: D0C37_21345.
- Pyruvate => (S)-2-Acetolactate. (S)-2-Acetolactate + CO2 <=> 2 Pyruvate (R00226, EC 2.2.1.6). Catalysed by acetolactate synthase I/II/III large subunit: D0C37_03315, D0C37_08160, D0C37_22745; acetolactate synthase I/III small subunit: D0C37_08155.
- Pyruvate => Acetyl-CoA. 2 Reduced ferredoxin + Acetyl-CoA + CO2 + 2 H+ <=> 2 Oxidized ferredoxin + Pyruvate + CoA (R01196, EC 1.2.7.11). Catalysed by 2-oxoglutarate/2-oxoacid ferredoxin oxidoreductase subunit alpha: D0C37_19990; 2-oxoglutarate/2-oxoacid ferredoxin oxidoreductase subunit beta: D0C37_19985.
- Butanal => Butanoyl-CoA. Butanal + CoA + NAD+ <=> Butanoyl-CoA + NADH + H+ (R01172, EC 1.2.1.10). Catalysed by acetaldehyde dehydrogenase: D0C37_31230.
- Crotonoyl-CoA <=> (S)-3-Hydroxybutanoyl-CoA. (S)-3-Hydroxybutanoyl-CoA <=> Crotonoyl-CoA + H2O (R03026, EC 4.2.1.17). Catalysed by enoyl-CoA hydratase: D0C37_08455; 3-hydroxyacyl-CoA dehydrogenase / enoyl-CoA hydratase / 3-hydroxybutyryl-CoA epimerase: D0C37_03040.
- (S)-3-Hydroxybutanoyl-CoA <=> Acetoacetyl-CoA. (S)-3-Hydroxybutanoyl-CoA + NAD+ <=> Acetoacetyl-CoA + NADH + H+ (R01975, EC 1.1.1.35). Catalysed by 3-hydroxyacyl-CoA dehydrogenase / enoyl-CoA hydratase / 3-hydroxybutyryl-CoA epimerase: D0C37_03040.
- (S)-3-Hydroxybutanoyl-CoA <=> Acetoacetyl-CoA. (S)-3-Hydroxybutanoyl-CoA + NADP+ <=> Acetoacetyl-CoA + NADPH + H+ (R01976, EC 1.1.1.157). Catalysed by 3-hydroxybutyryl-CoA dehydrogenase: D0C37_02500, D0C37_03810, D0C37_08905, D0C37_12635, D0C37_28265.
- (S)-3-Hydroxybutanoyl-CoA <=> (R)-3-Hydroxybutanoyl-CoA (R03276, EC 5.1.2.3). Catalysed by 3-hydroxyacyl-CoA dehydrogenase / enoyl-CoA hydratase / 3-hydroxybutyryl-CoA epimerase: D0C37_03040.
- Crotonoyl-CoA => Butanoyl-CoA. Butanoyl-CoA + NADP+ <=> Crotonoyl-CoA + NADPH + H+ (R09738, EC 1.3.1.86). Catalysed by crotonyl-CoA reductase: ccrA (D0C37_03820).
- Maleic acid <=> Fumarate (R01087, EC 5.2.1.1). Catalysed by maleate isomerase: D0C37_10390.

## Other genes on the map
- D0C37_02490: CoA transferase subunit
- D0C37_02495: 3-oxoadipate--succinyl-CoA transferase subunit

## Modules complete in this genome
- GABA (gamma-Aminobutyrate) shunt (M00027)
